Organism: Paenibacillus borealis. Proteins placed by automatic annotation (unreviewed entries).

Sub-pathway: D-fructose 6-phosphate from D-ribulose 5-phosphate and formaldehyde
Step 1 of 2: 3-hexulose-6-phosphate synthase (EC 4.1.2.43). Genes: PBOR_34755 (A0A089MYM3)
  D-ribulose 5-phosphate + formaldehyde = D-arabino-hex-3-ulose 6-phosphate [RHEA:25201]

Pathway: formaldehyde assimilation via RuMP pathway (one-carbon metabolism) in Paenibacillus borealis.
